# RNA processing > pre-mRNA splicing > U2-type-intron-specific major spliceosome > U1 small nuclear ribonucleoprotein particle (snRNP) > pre-mRNA splicing regulator (DDX5)

Organism: Micromonas commoda
Source: MapMan bin assignment (PLAZA 5.0)

Genes assigned to this bin (1):
- MCO16G225

Identifier: 16.2.1.1.4
Parent bin: RNA processing > pre-mRNA splicing > U2-type-intron-specific major spliceosome > U1 small nuclear ribonucleoprotein particle (snRNP)
